UDP-alpha-D-xylose biosynthesis in Cephaloticoccus primus

Class: Nucleotide-sugar biosynthesis. Proteins placed by automatic annotation (unreviewed entries).

Other members. Genes: AXK11_02255 (A0A139SSJ9)
